MapMan bin: RNA processing > mRNA silencing > miRNA pathway > DCL1-HYL1 miRNA biogenesis complex
Species: Spirodela polyrhiza
Database: MapMan bin assignment (PLAZA 5.0)
Identifier: 16.9.2.1
Parent bin: RNA processing > mRNA silencing > miRNA pathway
Child terms with annotated genes: RNA processing > mRNA silencing > miRNA pathway > DCL1-HYL1 miRNA biogenesis complex > endoribonuclease component DCL1 (1); RNA processing > mRNA silencing > miRNA pathway > DCL1-HYL1 miRNA biogenesis complex > component HYL1 (1); RNA processing > mRNA silencing > miRNA pathway > DCL1-HYL1 miRNA biogenesis complex > component SERRATE (1); RNA processing > mRNA silencing > miRNA pathway > DCL1-HYL1 miRNA biogenesis complex > component TOUGH (1)

RNA processing > mRNA silencing > miRNA pathway > DCL1-HYL1 miRNA biogenesis complex > endoribonuclease component DCL1 (1):
Spipo1G0078500

RNA processing > mRNA silencing > miRNA pathway > DCL1-HYL1 miRNA biogenesis complex > component HYL1 (1):
Spipo0G0158300

RNA processing > mRNA silencing > miRNA pathway > DCL1-HYL1 miRNA biogenesis complex > component SERRATE (1):
Spipo12G0059600

RNA processing > mRNA silencing > miRNA pathway > DCL1-HYL1 miRNA biogenesis complex > component TOUGH (1):
Spipo19G0019600
